L-homocysteine biosynthesis in Mycobacterium simulans

Class: Amino-acid biosynthesis. Proteins placed by automatic annotation (unreviewed entries).

Sub-pathway: L-homocysteine from S-adenosyl-L-homocysteine
Step 1 of 1: adenosylhomocysteinase (EC 3.13.2.1). Genes: ahcY (MSIMFB_01293, A0A7Z7IHX3)
  S-adenosyl-L-homocysteine + H2O = L-homocysteine + adenosine [RHEA:21708]
